# Terpenoid backbone biosynthesis - Xanthomonas translucens pv. undulosa
KEGG pathway xtn00900
Organism: Xanthomonas translucens pv. undulosa (Prokaryotes > Bacteria > other Gammaproteobacteria > Xanthomonas)
Derived from the reference map by orthology, which does not show that the pathway is active here.
Class: Metabolism > Metabolism of terpenoids and polyketides

## C5 isoprenoid biosynthesis, non-mevalonate pathway (module M00096, complete in this genome)
1) D-Glyceraldehyde 3-phosphate + Pyruvate <=> 1-Deoxy-D-xylulose 5-phosphate. Pyruvate + D-Glyceraldehyde 3-phosphate <=> 1-Deoxy-D-xylulose 5-phosphate + CO2 (R05636, EC 2.2.1.7). Catalysed by 1-deoxy-D-xylulose-5-phosphate synthase: FD63_08050.
2) 1-Deoxy-D-xylulose 5-phosphate => 2-C-Methyl-D-erythritol 4-phosphate. 2-C-Methyl-D-erythritol 4-phosphate + NADP+ <=> 1-Deoxy-D-xylulose 5-phosphate + NADPH + H+ (R05688, EC 1.1.1.267). Catalysed by 1-deoxy-D-xylulose-5-phosphate reductoisomerase: FD63_12285.
3) 2-C-Methyl-D-erythritol 4-phosphate => 4-(Cytidine 5'-diphospho)-2-C-methyl-D-erythritol. 2-C-Methyl-D-erythritol 4-phosphate + CTP <=> 4-(Cytidine 5'-diphospho)-2-C-methyl-D-erythritol + Diphosphate (R05633, EC 2.7.7.60). Catalysed by 2-C-methyl-D-erythritol 4-phosphate cytidylyltransferase: FD63_10995.
4) 4-(Cytidine 5'-diphospho)-2-C-methyl-D-erythritol => 2-Phospho-4-(cytidine 5'-diphospho)-2-C-methyl-D-erythritol. 4-(Cytidine 5'-diphospho)-2-C-methyl-D-erythritol + ATP <=> 2-Phospho-4-(cytidine 5'-diphospho)-2-C-methyl-D-erythritol + ADP (R05634, EC 2.7.1.148). Catalysed by 4-diphosphocytidyl-2-C-methyl-D-erythritol kinase: FD63_03680.
5) 2-Phospho-4-(cytidine 5'-diphospho)-2-C-methyl-D-erythritol => 2-C-Methyl-D-erythritol 2,4-cyclodiphosphate. 2-Phospho-4-(cytidine 5'-diphospho)-2-C-methyl-D-erythritol <=> 2-C-Methyl-D-erythritol 2,4-cyclodiphosphate + CMP (R05637, EC 4.6.1.12). Catalysed by 2-C-methyl-D-erythritol 2,4-cyclodiphosphate synthase: FD63_10990.
6) 2-C-Methyl-D-erythritol 2,4-cyclodiphosphate => 1-Hydroxy-2-methyl-2-butenyl 4-diphosphate. 2-C-Methyl-D-erythritol 2,4-cyclodiphosphate + 2 Reduced ferredoxin <=> 1-Hydroxy-2-methyl-2-butenyl 4-diphosphate + H2O + 2 Oxidized ferredoxin (R08689, EC 1.17.7.1). Catalysed by (E)-4-hydroxy-3-methylbut-2-enyl-diphosphate synthase: ispG (FD63_07670). Alternatively: 1-Hydroxy-2-methyl-2-butenyl 4-diphosphate + H2O + Oxidized flavodoxin <=> 2-C-Methyl-D-erythritol 2,4-cyclodiphosphate + Reduced flavodoxin (R10859, EC 1.17.7.3). Catalysed by (E)-4-hydroxy-3-methylbut-2-enyl-diphosphate synthase: ispG.
7) 1-Hydroxy-2-methyl-2-butenyl 4-diphosphate => Isopentenyl diphosphate. 1-Hydroxy-2-methyl-2-butenyl 4-diphosphate + 2 Reduced ferredoxin + 2 H+ <=> Isopentenyl diphosphate + 2 Oxidized ferredoxin + H2O (R05884, EC 1.17.7.4). Catalysed by 4-hydroxy-3-methylbut-2-en-1-yl diphosphate reductase: ispH (FD63_05420).
8) Isopentenyl diphosphate <=> Dimethylallyl diphosphate (R01123, EC 5.3.3.2). Catalysed by isopentenyl-diphosphate Delta-isomerase: FD63_13500.

## C10-C20 isoprenoid biosynthesis, bacteria (module M00364, complete in this genome)
1) Dimethylallyl diphosphate + Isopentenyl diphosphate => Geranyl diphosphate. Dimethylallyl diphosphate + Isopentenyl diphosphate <=> Diphosphate + Geranyl diphosphate (R01658, EC 2.5.1.1). Catalysed by farnesyl diphosphate synthase: FD63_06565, FD63_13515.
2) Geranyl diphosphate + Isopentenyl diphosphate => trans,trans-Farnesyl diphosphate. Geranyl diphosphate + Isopentenyl diphosphate <=> Diphosphate + trans,trans-Farnesyl diphosphate (R02003, EC 2.5.1.10). Catalysed by farnesyl diphosphate synthase: FD63_06565, FD63_13515.
3) trans,trans-Farnesyl diphosphate + Isopentenyl diphosphate => Geranylgeranyl diphosphate. Reaction R02061. No gene is listed for this step.

## Further reactions
- Acetyl-CoA <=> Acetoacetyl-CoA. 2 Acetyl-CoA <=> CoA + Acetoacetyl-CoA (R00238, EC 2.3.1.9). Catalysed by acetyl-CoA C-acetyltransferase: FD63_01020, FD63_05965.
- 1-Hydroxy-2-methyl-2-butenyl 4-diphosphate => Dimethylallyl diphosphate. Dimethylallyl diphosphate + 2 Oxidized ferredoxin + H2O <=> 1-Hydroxy-2-methyl-2-butenyl 4-diphosphate + 2 Reduced ferredoxin + 2 H+ (R08210, EC 1.17.7.4). Catalysed by 4-hydroxy-3-methylbut-2-en-1-yl diphosphate reductase: ispH.
- trans,trans-Farnesyl diphosphate => di-trans,poly-cis-Undecaprenyl diphosphate. trans,trans-Farnesyl diphosphate + 8 Isopentenyl diphosphate <=> di-trans,poly-cis-Undecaprenyl diphosphate + 8 Diphosphate (R06447, EC 2.5.1.31). Catalysed by undecaprenyl diphosphate synthase: FD63_12275.
- trans,trans-Farnesyl diphosphate => all-trans-Octaprenyl diphosphate. trans,trans-Farnesyl diphosphate + 5 Isopentenyl diphosphate <=> all-trans-Octaprenyl diphosphate + 5 Diphosphate (R09248, EC 2.5.1.90). Catalysed by octaprenyl-diphosphate synthase: FD63_12870.

## Modules complete in this genome
- C10-C20 isoprenoid biosynthesis, bacteria (M00364)
- C5 isoprenoid biosynthesis, non-mevalonate pathway (M00096)
